AGORA2 Bacillus subtilis B 1: Urea cycle
Organism: Bacillus subtilis B 1
7 reactions and 8 genes.

reaction | equation | compartment | EC | gene rule | PMID
N-acetylglutamate synthase | Acetyl-CoA + L-glutamate → N-acetyl-L-glutamate(2-) + Coenzyme A + proton | cytosol | 2.3.1.1 | Bacillus_subtilis_B_1__.RAST.CDS.99 or Bacillus_subtilis_B_1__.RAST.CDS.1773 | -
Acetylornithine deacetylase, reversible | N(2)-acetyl-L-ornithine + Water ⇌ Acetate + Ornithine | cytosol | 3.5.1.14, 3.5.1.16 | Bacillus_subtilis_B_1__.RAST.CDS.2212 or Bacillus_subtilis_B_1__.RAST.CDS.2892 | -
ornithine carbamoyltransferase | Carbamoyl phosphate + Ornithine ⇌ L-citrulline + proton + hydrogenphosphate | cytosol | 2.1.3.3 | Bacillus_subtilis_B_1__.RAST.CDS.1778 | -
N-acetyl-g-glutamyl-phosphate reductase | 2-acetamido-5-oxopentanoate + Nicotinamide adenine dinucleotide phosphate + hydrogenphosphate ⇌ N-acetyl-L-gamma-glutamyl phosphate(3-) + proton + Nicotinamide adenine dinucleotide phosphate - reduced | cytosol | 1.2.1.38 | Bacillus_subtilis_B_1__.RAST.CDS.1772 | -
Arginase | L-arginine + Water → Ornithine + Urea | cytosol | 3.5.3.1 | Bacillus_subtilis_B_1__.RAST.CDS.181 | -
L-Glutamate 5-Semialdehyde Dehydratase (Spontaneous) | L-Glutamate 5-semialdehyde → 1-Pyrroline-5-carboxylate + Water + proton | cytosol | - | - | -
Spermidine Synthase | S-Adenosylmethioninamine + Putrescine → 5-Methylthioadenosine + proton + Spermidine | cytosol | 2.5.1.16 | Bacillus_subtilis_B_1__.RAST.CDS.462 | -

Genes: Bacillus_subtilis_B_1__.RAST.CDS.99, Bacillus_subtilis_B_1__.RAST.CDS.1773, Bacillus_subtilis_B_1__.RAST.CDS.2212, Bacillus_subtilis_B_1__.RAST.CDS.2892, Bacillus_subtilis_B_1__.RAST.CDS.1772, Bacillus_subtilis_B_1__.RAST.CDS.181, Bacillus_subtilis_B_1__.RAST.CDS.1778, Bacillus_subtilis_B_1__.RAST.CDS.462